Pathway: Tyrosine metabolism - Stenotrophomonas indicatrix
KEGG pathway sinc00350
Organism: Stenotrophomonas indicatrix (Prokaryotes > Bacteria > other Gammaproteobacteria > Stenotrophomonas)
Derived from the reference map by orthology, which does not show that the pathway is active here.
Class: Metabolism > Amino acid metabolism

## Tyrosine degradation, tyrosine => homogentisate (module M00044, complete in this genome)
(1) L-Tyrosine <=> 3-(4-Hydroxyphenyl)pyruvate. L-Tyrosine + 2-Oxoglutarate <=> 3-(4-Hydroxyphenyl)pyruvate + L-Glutamate (R00734, EC 2.6.1.57, 2.6.1.9). Catalysed by histidinol-phosphate aminotransferase: hisC_2 (DAIF1_19300), hisC_3 (DAIF1_26830); aromatic-amino-acid transaminase: aspC_1 (DAIF1_00180).
(2) 3-(4-Hydroxyphenyl)pyruvate => Homogentisate. 3-(4-Hydroxyphenyl)pyruvate + Oxygen <=> Homogentisate + CO2 (R02521, EC 1.13.11.27). Catalysed by 4-hydroxyphenylpyruvate dioxygenase: hpd (DAIF1_38690).
(3) Homogentisate => 4-Maleylacetoacetate. Homogentisate + Oxygen <=> 4-Maleylacetoacetate (R02519, EC 1.13.11.5). Catalysed by homogentisate 1,2-dioxygenase: hmgA (DAIF1_38680).
(4) 4-Maleylacetoacetate <=> 4-Fumarylacetoacetate (R03181, EC 5.2.1.2). Catalysed by maleylacetoacetate isomerase: nagL (DAIF1_05410).
(5) 4-Fumarylacetoacetate => Acetoacetate + Fumarate. Acetoacetate + Fumarate <=> 4-Fumarylacetoacetate + H2O (R01364, EC 3.7.1.2). Catalysed by fumarylacetoacetate (FAA) hydrolase: DAIF1_05400.

## Further reactions
3-Fumarylpyruvate => Pyruvate + Fumarate. 3-Fumarylpyruvate + H2O <=> Fumarate + Pyruvate (R01085, EC 3.7.1.20). Catalysed by fumarylpyruvate hydrolase: DAIF1_33250.
4-Hydroxyphenylacetaldehyde => 4-Hydroxyphenylethanol. 4-Hydroxyphenylethanol + NAD+ <=> 4-Hydroxyphenylacetaldehyde + NADH + H+ (R04304, EC 1.1.1.90). Catalysed by aryl-alcohol dehydrogenase: xylB_2 (DAIF1_36130).
Succinate semialdehyde => Succinate. Succinate semialdehyde + NAD+ + H2O <=> Succinate + NADH + H+ (R00713, EC 1.2.1.16). Catalysed by succinate-semialdehyde dehydrogenase / glutarate-semialdehyde dehydrogenase: sad_1 (DAIF1_14310).
Succinate semialdehyde => Succinate. Succinate semialdehyde + NADP+ + H2O <=> Succinate + NADPH + H+ (R00714, EC 1.2.1.16, 1.2.1.79). Catalysed by succinate-semialdehyde dehydrogenase / glutarate-semialdehyde dehydrogenase: sad_1.
3,4-Dihydroxyphenylethyleneglycol <=> 3,4-Dihydroxymandelaldehyde. 3,4-Dihydroxyphenylethyleneglycol + NAD+ <=> 3,4-Dihydroxymandelaldehyde + NADH + H+ (R04880, EC 1.1.1.1). Catalysed by S-(hydroxymethyl)glutathione dehydrogenase / alcohol dehydrogenase: frmA (DAIF1_35090); alcohol dehydrogenase, propanol-preferring: adhT (DAIF1_00250).

## Modules complete in this genome
Tyrosine degradation, tyrosine => homogentisate (M00044)
